Pathway: Fatty acid degradation - Streptomyces yunnanensis
KEGG pathway syun00071
Organism: Streptomyces yunnanensis (Prokaryotes > Bacteria > Actinomycetota > Streptomyces)
Derived from the reference map by orthology, which does not show that the pathway is active here.
Class: Metabolism > Lipid metabolism

beta-Oxidation (module M00087, complete in this genome):
1) Palmitoyl-CoA => trans-Hexadec-2-enoyl-CoA. Palmitoyl-CoA + FAD <=> trans-Hexadec-2-enoyl-CoA + FADH2 (R01279, EC 1.3.3.6, 1.3.8.7, 1.3.8.8). Catalysed by acyl-CoA oxidase: MOV08_40095; acyl-CoA dehydrogenase: MOV08_09645, MOV08_31925, MOV08_38635, MOV08_39605, MOV08_42050; long-chain-acyl-CoA dehydrogenase: MOV08_08960, MOV08_26720.
2) trans-Hexadec-2-enoyl-CoA <=> (S)-3-Hydroxyhexadecanoyl-CoA. (S)-3-Hydroxyhexadecanoyl-CoA <=> trans-Hexadec-2-enoyl-CoA + H2O (R04738, EC 4.2.1.17). Catalysed by enoyl-CoA hydratase: MOV08_09655, MOV08_14235, MOV08_37595; 3-hydroxyacyl-CoA dehydrogenase / enoyl-CoA hydratase / 3-hydroxybutyryl-CoA epimerase: MOV08_08950.
3) (S)-3-Hydroxyhexadecanoyl-CoA <=> 3-Oxopalmitoyl-CoA. (S)-3-Hydroxyhexadecanoyl-CoA + NAD+ <=> 3-Oxopalmitoyl-CoA + NADH + H+ (R04737, EC 1.1.1.35). Catalysed by 3-hydroxyacyl-CoA dehydrogenase / enoyl-CoA hydratase / 3-hydroxybutyryl-CoA epimerase: MOV08_08950.
4) 3-Oxopalmitoyl-CoA <=> Tetradecanoyl-CoA + Acetyl-CoA. Tetradecanoyl-CoA + Acetyl-CoA <=> CoA + 3-Oxopalmitoyl-CoA (R03991, EC 2.3.1.16). Catalysed by acetyl-CoA acyltransferase: MOV08_04910, MOV08_11765, MOV08_28695, MOV08_28830.
5) Tetradecanoyl-CoA => trans-Tetradec-2-enoyl-CoA. Tetradecanoyl-CoA + FAD <=> trans-Tetradec-2-enoyl-CoA + FADH2 (R03990, EC 1.3.3.6, 1.3.8.7, 1.3.8.8). Catalysed by acyl-CoA oxidase: MOV08_40095; acyl-CoA dehydrogenase: MOV08_09645, MOV08_31925, MOV08_38635, MOV08_39605, MOV08_42050; long-chain-acyl-CoA dehydrogenase: MOV08_08960, MOV08_26720.
6) trans-Tetradec-2-enoyl-CoA <=> (S)-3-Hydroxytetradecanoyl-CoA. (S)-3-Hydroxytetradecanoyl-CoA <=> trans-Tetradec-2-enoyl-CoA + H2O (R04740, EC 4.2.1.17). Catalysed by enoyl-CoA hydratase: MOV08_09655, MOV08_14235, MOV08_37595; 3-hydroxyacyl-CoA dehydrogenase / enoyl-CoA hydratase / 3-hydroxybutyryl-CoA epimerase: MOV08_08950.
7) (S)-3-Hydroxytetradecanoyl-CoA <=> 3-Oxotetradecanoyl-CoA. (S)-3-Hydroxytetradecanoyl-CoA + NAD+ <=> 3-Oxotetradecanoyl-CoA + NADH (R04739, EC 1.1.1.35). Catalysed by 3-hydroxyacyl-CoA dehydrogenase / enoyl-CoA hydratase / 3-hydroxybutyryl-CoA epimerase: MOV08_08950.
8) 3-Oxotetradecanoyl-CoA <=> Lauroyl-CoA + Acetyl-CoA. Lauroyl-CoA + Acetyl-CoA <=> CoA + 3-Oxotetradecanoyl-CoA (R03858, EC 2.3.1.16). Catalysed by acetyl-CoA acyltransferase: MOV08_04910, MOV08_11765, MOV08_28695, MOV08_28830.
9) Lauroyl-CoA => 2-trans-Dodecenoyl-CoA. Lauroyl-CoA + FAD <=> 2-trans-Dodecenoyl-CoA + FADH2 (R03857, EC 1.3.3.6, 1.3.8.7, 1.3.8.8). Catalysed by acyl-CoA oxidase: MOV08_40095; acyl-CoA dehydrogenase: MOV08_09645, MOV08_31925, MOV08_38635, MOV08_39605, MOV08_42050; long-chain-acyl-CoA dehydrogenase: MOV08_08960, MOV08_26720.
10) 2-trans-Dodecenoyl-CoA <=> (S)-3-Hydroxydodecanoyl-CoA. (S)-3-Hydroxydodecanoyl-CoA <=> 2-trans-Dodecenoyl-CoA + H2O (R04170, EC 4.2.1.17). Catalysed by enoyl-CoA hydratase: MOV08_09655, MOV08_14235, MOV08_37595; 3-hydroxyacyl-CoA dehydrogenase / enoyl-CoA hydratase / 3-hydroxybutyryl-CoA epimerase: MOV08_08950.
11) (S)-3-Hydroxydodecanoyl-CoA <=> 3-Oxododecanoyl-CoA. (S)-3-Hydroxydodecanoyl-CoA + NAD+ <=> 3-Oxododecanoyl-CoA + NADH + H+ (R04741, EC 1.1.1.35). Catalysed by 3-hydroxyacyl-CoA dehydrogenase / enoyl-CoA hydratase / 3-hydroxybutyryl-CoA epimerase: MOV08_08950.
12) 3-Oxododecanoyl-CoA <=> Decanoyl-CoA + Acetyl-CoA. Decanoyl-CoA + Acetyl-CoA <=> CoA + 3-Oxododecanoyl-CoA (R04742, EC 2.3.1.16). Catalysed by acetyl-CoA acyltransferase: MOV08_04910, MOV08_11765, MOV08_28695, MOV08_28830.
13) Decanoyl-CoA => trans-Dec-2-enoyl-CoA. Decanoyl-CoA + FAD <=> trans-Dec-2-enoyl-CoA + FADH2 (R04754, EC 1.3.3.6, 1.3.8.7, 1.3.8.8). Catalysed by acyl-CoA oxidase: MOV08_40095; acyl-CoA dehydrogenase: MOV08_09645, MOV08_31925, MOV08_38635, MOV08_39605, MOV08_42050; long-chain-acyl-CoA dehydrogenase: MOV08_08960, MOV08_26720.
14) trans-Dec-2-enoyl-CoA <=> (S)-Hydroxydecanoyl-CoA. (S)-Hydroxydecanoyl-CoA <=> trans-Dec-2-enoyl-CoA + H2O (R04744, EC 4.2.1.17). Catalysed by enoyl-CoA hydratase: MOV08_09655, MOV08_14235, MOV08_37595; 3-hydroxyacyl-CoA dehydrogenase / enoyl-CoA hydratase / 3-hydroxybutyryl-CoA epimerase: MOV08_08950.
15) (S)-Hydroxydecanoyl-CoA <=> 3-Oxodecanoyl-CoA. Reaction R04743. No gene is listed for this step.
16) 3-Oxodecanoyl-CoA <=> Octanoyl-CoA + Acetyl-CoA. Octanoyl-CoA + Acetyl-CoA <=> CoA + 3-Oxodecanoyl-CoA (R03778, EC 2.3.1.16). Catalysed by acetyl-CoA acyltransferase: MOV08_04910, MOV08_11765, MOV08_28695, MOV08_28830.
17) Octanoyl-CoA => trans-Oct-2-enoyl-CoA. Octanoyl-CoA + FAD <=> trans-Oct-2-enoyl-CoA + FADH2 (R03777, EC 1.3.3.6, 1.3.8.7, 1.3.8.8). Catalysed by acyl-CoA oxidase: MOV08_40095; acyl-CoA dehydrogenase: MOV08_09645, MOV08_31925, MOV08_38635, MOV08_39605, MOV08_42050; long-chain-acyl-CoA dehydrogenase: MOV08_08960, MOV08_26720.
18) trans-Oct-2-enoyl-CoA <=> (S)-3-Hydroxyoctanoyl-CoA. (S)-3-Hydroxyoctanoyl-CoA <=> trans-Oct-2-enoyl-CoA + H2O (R04746, EC 4.2.1.17). Catalysed by enoyl-CoA hydratase: MOV08_09655, MOV08_14235, MOV08_37595; 3-hydroxyacyl-CoA dehydrogenase / enoyl-CoA hydratase / 3-hydroxybutyryl-CoA epimerase: MOV08_08950.
19) (S)-3-Hydroxyoctanoyl-CoA <=> 3-Oxooctanoyl-CoA. (S)-3-Hydroxyoctanoyl-CoA + NAD+ <=> 3-Oxooctanoyl-CoA + NADH + H+ (R04745, EC 1.1.1.35). Catalysed by 3-hydroxyacyl-CoA dehydrogenase / enoyl-CoA hydratase / 3-hydroxybutyryl-CoA epimerase: MOV08_08950.
20) 3-Oxooctanoyl-CoA <=> Hexanoyl-CoA + Acetyl-CoA. Hexanoyl-CoA + Acetyl-CoA <=> CoA + 3-Oxooctanoyl-CoA (R04747, EC 2.3.1.16). Catalysed by acetyl-CoA acyltransferase: MOV08_04910, MOV08_11765, MOV08_28695, MOV08_28830.
21) Hexanoyl-CoA => trans-Hex-2-enoyl-CoA. Hexanoyl-CoA + FAD <=> trans-Hex-2-enoyl-CoA + FADH2 (R04751, EC 1.3.3.6, 1.3.8.7, 1.3.8.8). Catalysed by acyl-CoA oxidase: MOV08_40095; acyl-CoA dehydrogenase: MOV08_09645, MOV08_31925, MOV08_38635, MOV08_39605, MOV08_42050; long-chain-acyl-CoA dehydrogenase: MOV08_08960, MOV08_26720.
22) trans-Hex-2-enoyl-CoA <=> (S)-Hydroxyhexanoyl-CoA. (S)-Hydroxyhexanoyl-CoA <=> trans-Hex-2-enoyl-CoA + H2O (R04749, EC 4.2.1.17). Catalysed by enoyl-CoA hydratase: MOV08_09655, MOV08_14235, MOV08_37595; 3-hydroxyacyl-CoA dehydrogenase / enoyl-CoA hydratase / 3-hydroxybutyryl-CoA epimerase: MOV08_08950.
23) (S)-Hydroxyhexanoyl-CoA <=> 3-Oxohexanoyl-CoA. (S)-Hydroxyhexanoyl-CoA + NAD+ <=> 3-Oxohexanoyl-CoA + NADH + H+ (R04748, EC 1.1.1.35). Catalysed by 3-hydroxyacyl-CoA dehydrogenase / enoyl-CoA hydratase / 3-hydroxybutyryl-CoA epimerase: MOV08_08950.
24) 3-Oxohexanoyl-CoA <=> Butanoyl-CoA + Acetyl-CoA. Acetyl-CoA + Butanoyl-CoA <=> CoA + 3-Oxohexanoyl-CoA (R01177, EC 2.3.1.16, 2.3.1.9). Catalysed by acetyl-CoA C-acetyltransferase: MOV08_08955, MOV08_14470, MOV08_25250, MOV08_34395, MOV08_04910, MOV08_28695; acetyl-CoA acyltransferase: MOV08_04910, MOV08_11765, MOV08_28695, MOV08_28830.
25) Butanoyl-CoA => Crotonoyl-CoA. Butanoyl-CoA + FAD <=> FADH2 + Crotonoyl-CoA (R01175, EC 1.3.3.6, 1.3.8.7). Catalysed by acyl-CoA oxidase: MOV08_40095; acyl-CoA dehydrogenase: MOV08_09645, MOV08_31925, MOV08_38635, MOV08_39605, MOV08_42050.
26) Crotonoyl-CoA <=> (S)-3-Hydroxybutanoyl-CoA. (S)-3-Hydroxybutanoyl-CoA <=> Crotonoyl-CoA + H2O (R03026, EC 4.2.1.17). Catalysed by enoyl-CoA hydratase: MOV08_09655, MOV08_14235, MOV08_37595; 3-hydroxyacyl-CoA dehydrogenase / enoyl-CoA hydratase / 3-hydroxybutyryl-CoA epimerase: MOV08_08950.
27) (S)-3-Hydroxybutanoyl-CoA <=> Acetoacetyl-CoA. (S)-3-Hydroxybutanoyl-CoA + NAD+ <=> Acetoacetyl-CoA + NADH + H+ (R01975, EC 1.1.1.35). Catalysed by 3-hydroxyacyl-CoA dehydrogenase / enoyl-CoA hydratase / 3-hydroxybutyryl-CoA epimerase: MOV08_08950.
28) Acetoacetyl-CoA <=> Acetyl-CoA. 2 Acetyl-CoA <=> CoA + Acetoacetyl-CoA (R00238, EC 2.3.1.16, 2.3.1.9). Catalysed by acetyl-CoA C-acetyltransferase: MOV08_08955, MOV08_14470, MOV08_25250, MOV08_34395, MOV08_04910, MOV08_28695; acetyl-CoA acyltransferase: MOV08_04910, MOV08_11765, MOV08_28695, MOV08_28830.

Further reactions:
  Hexadecanoic acid <=> Palmitoyl-CoA. ATP + Hexadecanoic acid + CoA <=> AMP + Palmitoyl-CoA + Diphosphate (R01280, EC 6.2.1.3). Catalysed by long-chain-fatty-acid---CoA ligase: MOV08_08455, MOV08_10285, MOV08_23245, MOV08_24670, MOV08_27575, MOV08_29720, MOV08_31915, MOV08_34335, MOV08_42020.
  (S)-3-Hydroxybutanoyl-CoA <=> (R)-3-Hydroxybutanoyl-CoA (R03276, EC 5.1.2.3). Catalysed by 3-hydroxyacyl-CoA dehydrogenase / enoyl-CoA hydratase / 3-hydroxybutyryl-CoA epimerase: MOV08_08950.
  Glutaryl-CoA => Crotonoyl-CoA. Glutaryl-CoA + FAD <=> FADH2 + Crotonoyl-CoA + CO2 (R02487, EC 1.3.8.6). Catalysed by glutaryl-CoA dehydrogenase: MOV08_31605, MOV08_41140.
  Primary alcohol <=> Aldehyde. Primary alcohol + NAD+ <=> Aldehyde + NADH + H+ (R00623, EC 1.1.1.1). Catalysed by S-(hydroxymethyl)glutathione dehydrogenase / alcohol dehydrogenase: MOV08_28875, MOV08_31825; alcohol dehydrogenase, propanol-preferring: MOV08_04740.
  Aldehyde <=> Fatty acid. Aldehyde + NAD+ + H2O <=> Fatty acid + NADH + H+ (R00631, EC 1.2.1.3). Catalysed by aldehyde dehydrogenase (NAD+): MOV08_00995, MOV08_02785, MOV08_16720, MOV08_19200, MOV08_28745, MOV08_31820.
  Fatty acid => alpha-Hydroxy fatty acid. [Reduced NADPH---hemoprotein reductase] + Fatty acid + Oxygen <=> alpha-Hydroxy fatty acid + [Oxidized NADPH---hemoprotein reductase] + H2O (R04121, EC 1.14.14.1). Catalysed by cytochrome P450 / NADPH-cytochrome P450 reductase: MOV08_08330.
  Oxidized rubredoxin => Reduced rubredoxin. 2 Reduced rubredoxin + NAD+ + H+ <=> 2 Oxidized rubredoxin + NADH (R02000, EC 1.18.1.3). Catalysed by 3-phenylpropionate/trans-cinnamate dioxygenase ferredoxin reductase component: MOV08_28110, MOV08_29845.

Compounds on the reference map, across all species:
CoA; Acetyl-CoA; Aldehyde; Butanoyl-CoA; Palmitoyl-CoA; Fatty acid; Primary alcohol; Acyl-carrier protein; Hexadecanoic acid; Acetoacetyl-CoA; Reduced rubredoxin; Oxidized rubredoxin; Glutarate; Hexadecanal; Glutaryl-CoA; Long-chain fatty acid; 1-Hexadecanol; Crotonoyl-CoA; (S)-3-Hydroxybutanoyl-CoA; Alkane; Lauroyl-CoA; Octanoyl-CoA; Tetradecanoyl-CoA; L-Palmitoylcarnitine; 2-trans-Dodecenoyl-CoA; omega-Hydroxy fatty acid; (R)-3-Hydroxybutanoyl-CoA; alpha-Hydroxy fatty acid; (S)-3-Hydroxyhexadecanoyl-CoA; 3-Oxopalmitoyl-CoA; (S)-3-Hydroxytetradecanoyl-CoA; 3-Oxotetradecanoyl-CoA; (S)-3-Hydroxydodecanoyl-CoA; 3-Oxododecanoyl-CoA; (S)-Hydroxydecanoyl-CoA; 3-Oxodecanoyl-CoA; (S)-3-Hydroxyoctanoyl-CoA; 3-Oxooctanoyl-CoA; (S)-Hydroxyhexanoyl-CoA; 3-Oxohexanoyl-CoA; Hexanoyl-CoA; trans-Hex-2-enoyl-CoA; trans-Hexadec-2-enoyl-CoA; trans-Tetradec-2-enoyl-CoA; Decanoyl-CoA; trans-Dec-2-enoyl-CoA; trans-Oct-2-enoyl-CoA; trans,cis-Lauro-2,6-dienoyl-CoA; cis,cis-3,6-Dodecadienoyl-CoA; Long-chain acyl-[acyl-carrier protein]

Modules complete in this genome:
  beta-Oxidation, acyl-CoA synthesis (M00086)
  beta-Oxidation (M00087)

Related pathways:
  Citrate cycle (TCA cycle); Fatty acid biosynthesis; Glycerolipid metabolism; Glyoxylate and dicarboxylate metabolism; Butanoate metabolism
